# Cog6
Organism: Mus musculus (translated from human by orthology)
Evidence: text mining, prediction, high-throughput screens or automatic expansion of pathway diagrams; not curated as such by hand
Identifier: A0A0R4J0L5

Text-mined or predicted regulation:
Transcription factors without a cited paper, each regulates transcription of Cog6: Cebpa, E2f1, Egr1, Ets1, Foxa1, Gata2, Gata3, Stat1, Tfap2c [PAZAR, DoRothEA confidence D]; Ctcf [ARACNe-GTEx, PAZAR, DoRothEA confidence D]; Snapc4 [ReMap, DoRothEA confidence D]